One subsystem of EMBL GEMs Lactobacillus shenzhenensis LY 73, a genome-scale metabolic model of Lactobacillus shenzhenensis LY 73: 9 reactions and 1 gene.
The model file names no subsystems; reactions are grouped by the subsystem or pathway that their identifiers have in BiGG, VMH, KEGG or MetaCyc, so a group may be only a fragment of its pathway.

1. FASm220
   3 H+ + (S)-Methylmalonyl-CoA + 2 NADPH + Arachidic acid => CO2 + CoA + H2O + 2 NADP+ + Methyl behenic acid  (cytosol)
   Genes: WP_022529053.1

2. FASm240
   3 H+ + (S)-Methylmalonyl-CoA + 2 NADPH + Methyl behenic acid => CO2 + CoA + H2O + 2 NADP+ + Dimethyl lignoceric acid  (cytosol)
   Genes: WP_022529053.1

3. FASm260
   3 H+ + (S)-Methylmalonyl-CoA + 2 NADPH + Dimethyl lignoceric acid => CO2 + CoA + H2O + 2 NADP+ + Tri-methyl hexacosanoate  (cytosol)
   Genes: WP_022529053.1

4. FASm280
   3 H+ + (S)-Methylmalonyl-CoA + 2 NADPH + Tri-methyl hexacosanoate => CO2 + CoA + H2O + 2 NADP+ + Tetra-methyl octacosanoate  (cytosol)
   Genes: WP_022529053.1

5. PDIMAS
   2 H+ + 2 Tetra-methyl octacosanoate + Phthiocerol A => 2 H2O + Phthiocerol dimycocerosate A (Mtb)  (cytosol)

6. PREPTHS
   14 H+ + 2 Malonyl-CoA + 2 (S)-Methylmalonyl-CoA + 10 NADPH + Eicosanoyl-ACP (n-C20:0) => 2 CO2 + 4 CoA + 5 H2O + 10 NADP+ + Phthiocerol precursor bound ACP  (cytosol)

7. PREPHACPH
   H2O + Phthiocerol precursor bound ACP => Acyl carrier protein + H+ + Phthiocerol precursor  (cytosol)

8. PHTHDLS
   H+ + Phthiocerol precursor => CO2 + Phthiodolone  (cytosol)

9. PHTHS
   S-Adenosyl-L-methionine + NADPH + Phthiodolone => S-Adenosyl-L-homocysteine + NADP+ + Phthiocerol A  (cytosol)

Subsystem: Membrane Metabolism